Fatty acid biosynthesis in Oribacterium asaccharolyticum ACB7

Class: Lipid metabolism. Proteins placed by automatic annotation (unreviewed entries).

Member: 3-oxoacyl-[acyl-carrier-protein] reductase (EC 1.1.1.100). Genes: HMPREF9624_01694 (G9WRH8)
  a (3R)-hydroxyacyl-[ACP] + NADP(+) = a 3-oxoacyl-[ACP] + NADPH + H(+) [RHEA:17397]
Member: beta-ketoacyl-[acyl-carrier-protein] synthase I (EC 2.3.1.41); beta-ketoacyl-[acyl-carrier-protein] synthase II (EC 2.3.1.179). Genes: HMPREF9624_01693 (G9WRH7)
  a fatty acyl-[ACP] + malonyl-[ACP] + H(+) = a 3-oxoacyl-[ACP] + holo-[ACP] + CO2 [RHEA:22836]
  (9Z)-hexadecenoyl-[ACP] + malonyl-[ACP] + H(+) = 3-oxo-(11Z)-octadecenoyl-[ACP] + holo-[ACP] + CO2 [RHEA:55040]
Other members. Genes: acpP (HMPREF9624_01700, G9WRI4), HMPREF9624_00102 (G9WT68), acpP (HMPREF9624_00406, G9WTP6)
